Organism: Lujinxingia vulgaris. Proteins placed by automatic annotation (unreviewed entries).

Sub-pathway: GMP from XMP (L-Gln route)
Step 1 of 1: GMP synthase (glutamine-hydrolyzing) (EC 6.3.5.2). Genes: guaA (FRC98_09320, A0A5C6XG54)
  XMP + L-glutamine + ATP + H2O = GMP + L-glutamate + AMP + diphosphate + 2 H(+) [RHEA:11680]

Pathway: GMP biosynthesis (purine metabolism) in Lujinxingia vulgaris.
